Glycolysis in Corchorus olitorius

Class: Carbohydrate degradation. Proteins placed by automatic annotation (unreviewed entries).

Sub-pathway: D-glyceraldehyde 3-phosphate and glycerone phosphate from D-glucose
Step 1 of 4: hexokinase (EC 2.7.1.1). Genes: COLO4_34735 (A0A1R3GJP8)
  a D-hexose + ATP = a D-hexose 6-phosphate + ADP + H(+) [RHEA:22740]
  D-fructose + ATP = D-fructose 6-phosphate + ADP + H(+) [RHEA:16125]
Step 2 of 4: glucose-6-phosphate isomerase (EC 5.3.1.9). Genes: pgi (COLO4_26329, A0A1R3HXJ4)
  alpha-D-glucose 6-phosphate = beta-D-fructose 6-phosphate [RHEA:11816]
Step 3 of 4: diphosphate--fructose-6-phosphate 1-phosphotransferase (EC 2.7.1.90). Genes: PFP-BETA (COLO4_31836, A0A1R3H349), PFP-BETA (COLO4_00111, A0A1R3L4R4)
  beta-D-fructose 6-phosphate + diphosphate = beta-D-fructose 1,6-bisphosphate + phosphate + H(+) [RHEA:13613]
Step 3 of 4: 6-phosphofructokinase (EC 2.7.1.11). Genes: PFK (COLO4_37340, A0A1R3G2E4), PFK (COLO4_31954, A0A1R3H353), PFK (COLO4_27338, A0A1R3HRI8), PFK (COLO4_21006, A0A1R3IVM8), PFK (COLO4_18274, A0A1R3J9P3)
  beta-D-fructose 6-phosphate + ATP = beta-D-fructose 1,6-bisphosphate + ADP + H(+) [RHEA:16109]
Step 4 of 4: fructose-bisphosphate aldolase (EC 4.1.2.13). Genes: COLO4_29810 (A0A1R3HCX5), COLO4_26041 (A0A1R3HYV1), COLO4_21957 (A0A1R3IPT0), COLO4_07752 (A0A1R3KIP5)
  beta-D-fructose 1,6-bisphosphate = D-glyceraldehyde 3-phosphate + dihydroxyacetone phosphate [RHEA:14729]

Sub-pathway: pyruvate from D-glyceraldehyde 3-phosphate
Step 3 of 5: phosphoglycerate mutase (2,3-diphosphoglycerate-dependent) (EC 5.4.2.11); phosphoglycerate mutase (2,3-diphosphoglycerate-independent) (EC 5.4.2.12). Genes: COLO4_21259 (A0A1R3IUK4), COLO4_15321 (A0A1R3JN96)
  (2R)-2-phosphoglycerate = (2R)-3-phosphoglycerate [RHEA:15901]
Step 5 of 5: pyruvate kinase (EC 2.7.1.40). Genes: COLO4_36027 (A0A1R3GB70), COLO4_35072 (A0A1R3GIE3), COLO4_33155 (A0A1R3GVY9), COLO4_32477 (A0A1R3GZ51), COLO4_30241 (A0A1R3H9P2), COLO4_24962 (A0A1R3I5V9), COLO4_22289 (A0A1R3IN23), COLO4_17094 (A0A1R3JE78), COLO4_13175 (A0A1R3JXW5), COLO4_06096 (A0A1R3KP77)
  pyruvate + ATP = phosphoenolpyruvate + ADP + H(+) [RHEA:18157]

Not placed at a step:
Other members. Genes: COLO4_38240 (A0A1R3FW48), COLO4_36475 (A0A1R3G8Q5), COLO4_30534 (A0A1R3H815), COLO4_30522 (A0A1R3H857), COLO4_29824 (A0A1R3HD25), COLO4_26154 (A0A1R3HYJ2), COLO4_19082 (A0A1R3J6U8), COLO4_14178 (A0A1R3JT80), COLO4_11657 (A0A1R3K401), COLO4_10882 (A0A1R3K6J3), COLO4_08659 (A0A1R3KEY6)
